Organism: Zea mays CML52
Source: MaizeGDB_E2P2_CML52 E2P2 pathway table (computationally predicted pathway/genome database)

Reactions in order:
1. acetyl-CoA + a [carboxyl-carrier protein dimer]-N6-carboxybiotinyl-L-lysine => malonyl-CoA + a [biotin carboxyl-carrier-protein dimer]-N6-biotinyl-L-lysine (EC 2.1.3.15)
   no enzyme is linked to this step in the database
2. malonyl-CoA + a soluble [acyl-carrier protein] => coenzyme A + a malonyl-[acp] (EC 2.3.1.39)
   no enzyme is linked to this step in the database
3. acetyl-CoA + a malonyl-[acp] + H+ => an acetoacetyl-[acp] + coenzyme A + CO2 (EC 2.3.1.180)
   enzyme: beta-ketoacyl-[acyl-carrier-protein] synthase III, encoded by Zm00019ab066790, Zm00019ab084270, Zm00019ab393410, Zm00019ab418090

Genes (4): Zm00019ab066790, Zm00019ab084270, Zm00019ab393410, Zm00019ab418090

Pathway name: fatty acid biosynthesis initiation I

Identifier: PWY-4381
Synonyms: de novo fatty acid biosynthesis, initial reactions; fatty acid biosynthesis initiation (bacteria and plants)
Pathway class: Fatty Acid Biosynthesis Initiation
Linked pathways: an acetoacetyl-[acp] -> palmitate biosynthesis II (bacteria and plants) -> fatty acid elongation -- saturated; acetyl-CoA -> pyruvate decarboxylation to acetyl CoA
Evidence in the reference record: experimental

Summary (from the reference record of this pathway):
Plant fatty acids are synthesized mainly in leaf mesophyll cells, seeds, and oil-accumulating fruits. The process occurs mainly in plastids, although mitochondria are also capable of synthesizing fatty acids [PMID 14660674]. The initial condensation of an acetyl group and a malonyl group to give rise to acetoacetyl-ACP is carried out by the condensing enzyme β-ketoacyl-[acp] synthase III. This plant enzyme specifically uses a malonyl-[acp] and acetyl-CoA. There is no evidence for the existence of a other enzymes capable of using acetyl-ACP, as seen in bacteria (see superpathway of fatty acid biosynthesis initiation) [PMID 12624762]. acetyl-CoA carboxylase complex is the controlling point for the flux of carbon into lipids. It is a biotin-containing multi-enzyme complex with two activities, biotin carboxylase and carboxyl transferase, catalyzing two half reactions condensing HCO3- with acetyl-CoA to yield malonyl-CoA: 1) a [biotin carboxyl-carrier-protein dimer]-N6-biotinyl-L-lysine + hydrogen carbonate + ATP => phosphate + a [carboxyl-carrier protein dimer]-N6-carboxybiotinyl-L-lysine + ADP + H+ (biotin carboxylase) 2) acetyl-CoA + a [carboxyl-carrier protein dimer]-N6-carboxybiotinyl-L-lysine => malonyl-CoA + a [biotin carboxyl-carrier-protein dimer]-N6-biotinyl-L-lysine (carboxyl transferase) Plants generally have two isoforms of acetyl-CoA carboxylase, the heteromeric form and the homomeric form. The heteromeric form (seen here) is plastid-localized and is involved in fatty acid biosynthesis. The homomeric form is cytosolic and is involved in very-long-chain fatty acid biosynthesis and synthesis of flavonoids.
